Regulon: glysoja_015124 targets
Species: Glycine soja
Database: PlantRegMap
Method: promoter scan with the factor's binding motif, no further support

Genes with the motif in their promoter (453):
glysoja_014515, glysoja_025597, glysoja_024392, glysoja_037607, glysoja_040974, glysoja_005586, glysoja_029271, glysoja_031728, glysoja_030913, glysoja_018048, glysoja_015653, glysoja_028880, glysoja_022130, glysoja_033933, glysoja_016539, glysoja_017269, glysoja_046790, glysoja_046909, glysoja_004325, glysoja_008231, glysoja_025956, glysoja_034247, glysoja_005635, glysoja_014564, glysoja_016989,
glysoja_013483, glysoja_048787, glysoja_034792, glysoja_032403, glysoja_046394, glysoja_037780, glysoja_007661, glysoja_049157, glysoja_018366, glysoja_025953, glysoja_003906, glysoja_013929, glysoja_036720, glysoja_016543, glysoja_040529, glysoja_039938, glysoja_000501, glysoja_000962, glysoja_021839, glysoja_044972, glysoja_048122, glysoja_040964, glysoja_022423, glysoja_049317, glysoja_027683,
glysoja_017428, glysoja_031699, glysoja_009859, glysoja_013412, glysoja_039411, glysoja_001995, glysoja_018738, glysoja_015190, glysoja_029906, glysoja_019291, glysoja_009850, glysoja_033447, glysoja_044852, glysoja_002565, glysoja_038928, glysoja_011055, glysoja_032404, glysoja_040421, glysoja_023960, glysoja_000895, glysoja_020745, glysoja_009553, glysoja_011068, glysoja_028650, glysoja_009365,
glysoja_016500, glysoja_032428, glysoja_009145, glysoja_030460, glysoja_005706, glysoja_004636, glysoja_017351, glysoja_016746, glysoja_045686, glysoja_042059, glysoja_008870, glysoja_007169, glysoja_009364, glysoja_019193, glysoja_047395, glysoja_022745, glysoja_013164, glysoja_026932, glysoja_046012, glysoja_049297, glysoja_018394, glysoja_024939, glysoja_045498, glysoja_025416, glysoja_005940,
glysoja_033562, glysoja_034642, glysoja_031581, glysoja_015731, glysoja_006019, glysoja_045302, glysoja_048034, glysoja_000474, glysoja_040481, glysoja_041151, glysoja_022752, glysoja_026380, glysoja_040328, glysoja_001145, glysoja_016326, glysoja_048043, glysoja_014342, glysoja_006986, glysoja_030652, glysoja_005357, glysoja_016638, glysoja_011918, glysoja_000266, glysoja_007333, glysoja_022863,
glysoja_027287, glysoja_005754, glysoja_003424, glysoja_045948, glysoja_039542, glysoja_005768, glysoja_045871, glysoja_010455, glysoja_022651, glysoja_004274, glysoja_025964, glysoja_007754, glysoja_031002, glysoja_023001, glysoja_017906, glysoja_025873, glysoja_023175, glysoja_049345, glysoja_043567, glysoja_027961, glysoja_044450, glysoja_013338, glysoja_042095, glysoja_004703, glysoja_040079,
glysoja_049155, glysoja_046992, glysoja_040262, glysoja_032207, glysoja_014565, glysoja_008652, glysoja_029391, glysoja_026907, glysoja_033201, glysoja_045423, glysoja_009452, glysoja_001085, glysoja_005727, glysoja_003954, glysoja_048864, glysoja_001718, glysoja_017878, glysoja_036096, glysoja_040302, glysoja_020527, glysoja_001210, glysoja_043536, glysoja_008896, glysoja_021770, glysoja_012220,
glysoja_006917, glysoja_004819, glysoja_049998, glysoja_006654, glysoja_030770, glysoja_012104, glysoja_049129, glysoja_026772, glysoja_029513, glysoja_007622, glysoja_007579, glysoja_017218, glysoja_008624, glysoja_036322, glysoja_000716, glysoja_035552, glysoja_037263, glysoja_042430, glysoja_024295, glysoja_003767, glysoja_004197, glysoja_023155, glysoja_002907, glysoja_019615, glysoja_024330,
glysoja_021876, glysoja_023477, glysoja_020232, glysoja_008773, glysoja_000257, glysoja_027593, glysoja_027775, glysoja_046715, glysoja_049149, glysoja_007025, glysoja_031039, glysoja_000263, glysoja_037733, glysoja_040936, glysoja_008708, glysoja_013080, glysoja_031089, glysoja_034821, glysoja_031673, glysoja_049328, glysoja_035782, glysoja_024608, glysoja_000478, glysoja_043885, glysoja_029261,
glysoja_028466, glysoja_019065, glysoja_011822, glysoja_005057, glysoja_019655, glysoja_029055, glysoja_040450, glysoja_001416, glysoja_046759, glysoja_047594, glysoja_000079, glysoja_047718, glysoja_015752, glysoja_042469, glysoja_022978, glysoja_047722, glysoja_003029, glysoja_047494, glysoja_042449, glysoja_043279, glysoja_013559, glysoja_015819, glysoja_007094, glysoja_008703, glysoja_042939,
glysoja_019920, glysoja_006907, glysoja_032637, glysoja_011950, glysoja_032575, glysoja_041322, glysoja_002928, glysoja_047738, glysoja_010143, glysoja_031298, glysoja_000628, glysoja_025925, glysoja_004220, glysoja_014967, glysoja_025125, glysoja_026381, glysoja_027681, glysoja_042825, glysoja_023214, glysoja_042962, glysoja_025309, glysoja_001368, glysoja_009103, glysoja_028582, glysoja_033876,
glysoja_030506, glysoja_023989, glysoja_011514, glysoja_039858, glysoja_016790, glysoja_032374, glysoja_019388, glysoja_028186, glysoja_050100, glysoja_023550, glysoja_045946, glysoja_039569, glysoja_038750, glysoja_035580, glysoja_004828, glysoja_034796, glysoja_046110, glysoja_041328, glysoja_023710, glysoja_012276, glysoja_022932, glysoja_000406, glysoja_037691, glysoja_047549, glysoja_006566,
glysoja_048332, glysoja_030190, glysoja_006118, glysoja_008933, glysoja_007670, glysoja_026670, glysoja_019290, glysoja_044022, glysoja_005822, glysoja_009141, glysoja_015991, glysoja_046789, glysoja_002862, glysoja_034165, glysoja_030167, glysoja_037494, glysoja_035156, glysoja_035956, glysoja_018578, glysoja_007955, glysoja_048130, glysoja_014205, glysoja_005644, glysoja_042422, glysoja_049477,
glysoja_041186, glysoja_008084, glysoja_028471, glysoja_026039, glysoja_001035, glysoja_004408, glysoja_022679, glysoja_002183, glysoja_049404, glysoja_015379, glysoja_043437, glysoja_029242, glysoja_009823, glysoja_005688, glysoja_009763, glysoja_011727, glysoja_009177, glysoja_002387, glysoja_023943, glysoja_018203, glysoja_043912, glysoja_001348, glysoja_001817, glysoja_037851, glysoja_033475,
glysoja_033561, glysoja_003304, glysoja_005297, glysoja_027802, glysoja_034285, glysoja_047198, glysoja_050071, glysoja_008308, glysoja_036286, glysoja_044451, glysoja_006793, glysoja_011333, glysoja_035914, glysoja_038425, glysoja_025906, glysoja_021285, glysoja_006018, glysoja_027390, glysoja_022131, glysoja_022263, glysoja_025551, glysoja_036920, glysoja_049748, glysoja_006854, glysoja_030046,
glysoja_035600, glysoja_022046, glysoja_022953, glysoja_032331, glysoja_021747, glysoja_018657, glysoja_015956, glysoja_019243, glysoja_034568, glysoja_016435, glysoja_031381, glysoja_032706, glysoja_024931, glysoja_044471, glysoja_031214, glysoja_021087, glysoja_040037, glysoja_038474, glysoja_048811, glysoja_043286, glysoja_021315, glysoja_017695, glysoja_024885, glysoja_036623, glysoja_013781,
glysoja_004870, glysoja_043796, glysoja_002047, glysoja_039880, glysoja_029785, glysoja_033047, glysoja_024066, glysoja_009700, glysoja_022354, glysoja_041573, glysoja_016237, glysoja_036612, glysoja_019713, glysoja_048164, glysoja_013683, glysoja_020971, glysoja_009981, glysoja_020296, glysoja_013536, glysoja_044933, glysoja_047077, glysoja_002185, glysoja_005505, glysoja_014974, glysoja_016475,
glysoja_007926, glysoja_041022, glysoja_003750, glysoja_000264, glysoja_043049, glysoja_024896, glysoja_027637, glysoja_013830, glysoja_046029, glysoja_029949, glysoja_018645, glysoja_047958, glysoja_027994, glysoja_000153, glysoja_014324, glysoja_024610, glysoja_043592, glysoja_001716, glysoja_005605, glysoja_018489, glysoja_003962, glysoja_025308, glysoja_017999, glysoja_005006, glysoja_016390,
glysoja_008580, glysoja_000136, glysoja_029875
